One carbon pool by folate in Saccharomyces eubayanus
Subsystem of Saccharomyces_eubayanus (Yeast-Species-GEMs, models), a genome-scale metabolic model of Saccharomyces eubayanus. It holds 24 reactions and 17 genes.

1. 5-formethyltetrahydrofolate cyclo-ligase (r_0084), EC 6.3.3.2
   5-formyltetrahydrofolic acid + ATP => 5,10-methenyl-THF + ADP + phosphate  (cytoplasm)
   Genes: A0A0L8RKX9_SACEU

2. methenyltetrahydrofolate cyclohydrolase (r_0725), EC 1.5.1.5, 3.5.4.9, 6.3.4.3
   5,10-methenyl-THF + H2O <=> 10-formyl-THF + H+  (cytoplasm)
   Genes: A0A0L8RML9_SACEU or A0A0L8RJU2_SACEU

3. formate-tetrahydrofolate ligase (r_0446), EC 1.5.1.5, 3.5.4.9, 6.3.4.3
   ATP + formate + THF <=> 10-formyl-THF + ADP + phosphate  (cytoplasm)
   Genes: A0A0L8RML9_SACEU or A0A0L8RJU2_SACEU

4. phosphoribosylaminoimidazolecarboxamide formyltransferase (r_0912), EC 2.1.2.3, 3.5.4.10
   10-formyl-THF + AICAR <=> phosphoribosyl-formamido-carboxamide + THF  (cytoplasm)
   Genes: A0A0L8RE81_SACEU or A0A0L8RE81_SACEU

5. inosine monophosphate cyclohydrolase (r_0570), EC 2.1.2.3, 3.5.4.10
   phosphoribosyl-formamido-carboxamide <=> H2O + IMP  (cytoplasm)
   Genes: A0A0L8RE81_SACEU or A0A0L8RE81_SACEU

6. glycine hydroxymethyltransferase (r_0502), EC 2.1.2.1
   L-serine + THF <=> 5,10-methylenetetrahydrofolate + H2O + L-glycine  (cytoplasm)
   Genes: A0A0L8REY7_SACEU or A0A0L8RM77_SACEU

7. 5,10-methylenetetrahydrofolate reductase (NADPH) (r_0080), EC 1.5.1.20
   5,10-methylenetetrahydrofolate + 2 H+ + NADPH => 5-methyltetrahydrofolate + NADP(+)  (cytoplasm)
   Genes: A0A0L8RJ81_SACEU or A0A0L8RA23_SACEU

8. methylenetetrahydrofolate dehydrogenase (NADP) (r_0732), EC 1.5.1.5, 3.5.4.9, 6.3.4.3
   5,10-methylenetetrahydrofolate + NADP(+) <=> 5,10-methenyl-THF + NADPH  (cytoplasm)
   Genes: A0A0L8RML9_SACEU or A0A0L8RJU2_SACEU

9. methylenetetrahydrofolate dehydrogenase (NAD) (r_0731), EC 1.5.1.15
   5,10-methylenetetrahydrofolate + NAD => 5,10-methenyl-THF + NADH  (cytoplasm)
   Genes: A0A0L8RGQ6_SACEU

10. thymidylate synthase (r_1045), EC 2.1.1.45
   5,10-methylenetetrahydrofolate + dUMP => dihydrofolic acid + dTMP  (cytoplasm)
   Genes: Saccharomyces_eubayanus@Seq_442

11. dihydrofolate reductase (r_0344), EC 1.5.1.3
   dihydrofolic acid + H+ + NADPH => NADP(+) + THF  (cytoplasm)
   Genes: A0A0L8RC10_SACEU

12. dihydrofolate reductase (r_0345), EC 1.5.1.3
   dihydrofolic acid + H+ + NADPH => NADP(+) + THF  (mitochondrion)
   Genes: A0A0L8RC10_SACEU

13. methylenetetrahydrofolate dehydrogenase (NADP) (r_0733), EC 1.5.1.5, 3.5.4.9, 6.3.4.3
   5,10-methylenetetrahydrofolate + NADP(+) <=> 5,10-methenyl-THF + NADPH  (mitochondrion)
   Genes: A0A0L8RML9_SACEU or A0A0L8RJU2_SACEU

14. methenyltetrahydrifikate cyclohydrolase (r_0724), EC 1.5.1.5, 3.5.4.9, 6.3.4.3
   5,10-methenyl-THF + H2O <=> 10-formyl-THF + H+  (mitochondrion)
   Genes: A0A0L8RML9_SACEU or A0A0L8RJU2_SACEU

15. formate-tetrahydrofolate ligase (r_0447), EC 1.5.1.5, 3.5.4.9, 6.3.4.3
   ATP + formate + THF <=> 10-formyl-THF + ADP + phosphate  (mitochondrion)
   Genes: A0A0L8RML9_SACEU or A0A0L8RJU2_SACEU

16. tetrahydrofolate aminomethyltransferase (r_1030), EC 1.4.4.2, 1.8.1.4, 2.1.2.10
   5,10-methenyl-THF + H2O => 5-formyltetrahydrofolic acid + H+  (mitochondrion)
   Genes: A0A0L8RPE1_SACEU and A0A0L8RNY4_SACEU and A0A0L8RKX5_SACEU and A0A0L8RDK2_SACEU

17. glycine cleavage system (r_0501), EC 1.4.4.2, 1.8.1.4, 2.1.2.10
   L-glycine + NAD + THF => 5,10-methylenetetrahydrofolate + ammonium + CO2 + NADH  (mitochondrion)
   Genes: A0A0L8RPE1_SACEU and A0A0L8RNY4_SACEU and A0A0L8RKX5_SACEU and A0A0L8RDK2_SACEU

18. glycine hydroxymethyltransferase (r_0503), EC 2.1.2.1
   L-serine + THF <=> 5,10-methylenetetrahydrofolate + H2O + L-glycine  (mitochondrion)
   Genes: A0A0L8REY7_SACEU or A0A0L8RM77_SACEU

19. glycine-cleavage complex (lipoamide) (r_0504), EC 1.4.4.2, 1.8.1.4, 2.1.2.10
   H+ + L-glycine + lipoamide => CO2 + S(8)-aminomethyldihydrolipoamide  (mitochondrion)
   Genes: A0A0L8RPE1_SACEU and A0A0L8RNY4_SACEU and A0A0L8RKX5_SACEU and A0A0L8RDK2_SACEU

20. glycine-cleavage system (lipoamide) (r_0509), EC 1.4.4.2, 1.8.1.4, 2.1.2.10
   S(8)-aminomethyldihydrolipoamide + THF => 5,10-methylenetetrahydrofolate + ammonium + dihydrolipoamide  (mitochondrion)
   Genes: A0A0L8RPE1_SACEU and A0A0L8RNY4_SACEU and A0A0L8RKX5_SACEU and A0A0L8RDK2_SACEU

21. glycine-cleavage complex (lipoamide) (r_0505), EC 1.2.4.2, 1.4.4.2, 1.8.1.4, 2.1.2.10, 2.3.1.61
   dihydrolipoamide + NAD => H+ + lipoamide + NADH  (mitochondrion)
   Genes: (A0A0L8RPE1_SACEU and A0A0L8RNY4_SACEU and A0A0L8RKX5_SACEU and A0A0L8RDK2_SACEU) or (A0A0L8RN57_SACEU and A0A0L8RKX5_SACEU and A0A0L8RH29_SACEU)

22. glycine-cleavage complex (lipoylprotein) (r_0506), EC 1.4.4.2, 1.8.1.4, 2.1.2.10
   H+ + L-glycine + lipoylprotein => CO2 + S(8)-aminomethyldihydrolipoylprotein  (mitochondrion)
   Genes: A0A0L8RPE1_SACEU and A0A0L8RNY4_SACEU and A0A0L8RKX5_SACEU and A0A0L8RDK2_SACEU

23. glycine-cleavage complex (lipoylprotein) (r_0507), EC 1.4.4.2, 1.8.1.4, 2.1.2.10
   S(8)-aminomethyldihydrolipoylprotein + THF => 5,10-methylenetetrahydrofolate + ammonium + dihydrolipoylprotein  (mitochondrion)
   Genes: A0A0L8RPE1_SACEU and A0A0L8RNY4_SACEU and A0A0L8RKX5_SACEU and A0A0L8RDK2_SACEU

24. glycine-cleavage complex (lipoylprotein) (r_0508), EC 1.4.4.2, 1.8.1.4, 2.1.2.10
   dihydrolipoylprotein + NAD => H+ + lipoylprotein + NADH  (mitochondrion)
   Genes: A0A0L8RPE1_SACEU and A0A0L8RNY4_SACEU and A0A0L8RKX5_SACEU and A0A0L8RDK2_SACEU

Genes: A0A0L8RJ81_SACEU, A0A0L8RA23_SACEU, A0A0L8RKX9_SACEU, A0A0L8RC10_SACEU, A0A0L8RML9_SACEU, A0A0L8RJU2_SACEU, A0A0L8RPE1_SACEU, A0A0L8RNY4_SACEU, A0A0L8RKX5_SACEU, A0A0L8RDK2_SACEU, A0A0L8REY7_SACEU, A0A0L8RM77_SACEU, A0A0L8RN57_SACEU, A0A0L8RH29_SACEU, A0A0L8RE81_SACEU, A0A0L8RGQ6_SACEU, Saccharomyces_eubayanus@Seq_442